Organism: Brassica oleracea
Source: PlantRegMap
Method: promoter motif matches that lie in conserved elements or pass the FunTFBS conservation filter

Targets with a functional binding site (FunTFBS) (70):
LOC106292992, LOC106293590, LOC106294365, LOC106294505, LOC106294829, LOC106295174, LOC106296012, LOC106297001, LOC106298003, LOC106298123, LOC106298325, LOC106299002, LOC106299190, LOC106299379, LOC106301288, LOC106302683, LOC106303919, LOC106304217, LOC106305484, LOC106306079, LOC106307050, LOC106308024, LOC106309099, LOC106309250, LOC106309401,
LOC106310696, LOC106311039, LOC106311192, LOC106313283, LOC106313285, LOC106314010, LOC106315015, LOC106317582, LOC106318823, LOC106319401, LOC106320064, LOC106320531, LOC106320600, LOC106322519, LOC106322897, LOC106323810, LOC106324055, LOC106324197, LOC106324462, LOC106324734, LOC106325534, LOC106325606, LOC106326357, LOC106326569, LOC106328282,
LOC106329440, LOC106329806, LOC106330402, LOC106330522, LOC106330859, LOC106330886, LOC106332367, LOC106333293, LOC106334077, LOC106334834, LOC106335782, LOC106336630, LOC106338571, LOC106338594, LOC106340043, LOC106340606, LOC106341491, LOC106343643, LOC106343841, TRNAS-UGA

Targets with a motif in a conserved element (438):
LOC106299755, LOC106308287, LOC106299994, LOC106316141, LOC106335404, LOC106315294, LOC106319089, LOC106307037, LOC106326423, LOC106328054, LOC106324721, LOC106303721, LOC106331444, LOC106339759, LOC106305599, LOC106303058, LOC106343747, LOC106343416, LOC106304213, LOC106308124, LOC106320099, LOC106297237, LOC106307436, LOC106315990, LOC106321143,
TRNAF-GAA, LOC106307308, LOC106300878, LOC106332270, LOC106328140, LOC106326965, LOC106317202, LOC106300716, LOC106327075, LOC106326825, LOC106293704, LOC106339961, LOC106334131, LOC106310750, LOC106337334, LOC106342785, LOC106320855, LOC106337781, LOC106300434, LOC106317667, LOC106309222, LOC106331588, LOC106317832, LOC106336867, LOC106326688,
LOC106311498, LOC106295651, LOC106312082, LOC106340595, LOC106313856, LOC106343900, LOC106312443, LOC106301442, LOC106327781, LOC106311089, LOC106316436, LOC106306294, LOC106312854, LOC106322694, LOC106299870, LOC106323027, LOC106300324, LOC106318457, LOC106337189, LOC106297244, LOC106337296, LOC106311702, LOC106341127, LOC106301746, LOC106311382,
LOC106335136, LOC106305194, LOC106323694, LOC106300121, LOC106301579, LOC106324656, LOC106318628, LOC106316738, LOC106304015, LOC106325514, LOC106293015, LOC106316301, LOC106307888, LOC106293848, LOC106343389, LOC106316943, LOC106317839, LOC106324701, LOC106319266, LOC106325476, atp9, LOC106319318, LOC106304486, LOC106335455, LOC106317035,
orf104, LOC106335861, LOC106334289, LOC106298843, LOC106313960, LOC106295543, LOC106292707, LOC106331712, LOC106315663, LOC106333517, LOC106304199, LOC106333908, LOC106293948, LOC106343844, LOC106292896, LOC106331201, LOC106336938, LOC106319787, LOC106328523, LOC106328047, LOC106317031, LOC106317841, LOC106311090, LOC106343646, LOC106293322,
LOC106317283, LOC106317063, LOC106299834, LOC106294805, LOC106293810, LOC106343094, LOC106332642, LOC106329123, LOC106292438, LOC106343559, LOC106337006, LOC106299279, LOC106296392, LOC106317587, LOC106304264, LOC106331847, LOC106320447, tatC, LOC106344269, LOC106342581, LOC106327654, LOC106304280, LOC106329752, LOC106297532, LOC106300356,
LOC106344115, LOC106342610, LOC106296864, LOC106325034, LOC106332285, LOC106320545, LOC106299839, LOC106306638, LOC106301243, LOC106316549, LOC106337728, LOC106293912, LOC106333557, LOC106307501, LOC106310658, LOC106325740, LOC106343702, LOC106327163, LOC106336550, LOC106300604, LOC106292415, TRNAK-CUU, LOC106315418, TRNAG-GCC, LOC106298296,
LOC106306595, LOC106336098, LOC106324004, LOC106300475, LOC106332814, LOC106313039, LOC106331329, LOC106307980, LOC106293291, LOC106318934, LOC106324485, LOC106306299, LOC106298965, TRNAW-CCA, LOC106313334, LOC106310782, LOC106337385, LOC106313845, LOC106304815, LOC106342295, LOC106339337, LOC106308302, LOC106316722, LOC106339084, LOC106336433,
LOC106324667, LOC106313062, LOC106332928, LOC106334934, LOC106296845, LOC106304166, LOC106336759, LOC106318589, LOC106299066, LOC106303583, LOC106326980, LOC106313344, LOC106318050, LOC106339431, LOC106343349, LOC106320982, LOC106309824, LOC106317572, LOC106333202, LOC106335300, LOC106342632, LOC106343987, LOC106332945, LOC106296767, LOC106328445,
LOC106342294, LOC106305122, LOC106298523, LOC106329596, LOC106297716, LOC106323441, LOC106325309, LOC106344372, LOC106293853, LOC106300832, LOC106292392, LOC106336458, LOC106318964, LOC106332833, LOC106314191, LOC106303302, LOC106331964, LOC106321640, LOC106302771, LOC106331647, LOC106335165, LOC106312580, LOC106327790, LOC106293058, LOC106295560,
LOC106337485, LOC106327110, LOC106316836, LOC106321222, LOC106341243, LOC106310612, LOC106300724, LOC106296312, LOC106343298, LOC106341861, LOC106318275, LOC106311012, LOC106336153, LOC106337869, LOC106304394, LOC106334264, LOC106322850, LOC106307777, LOC106322451, LOC106328370, LOC106332696, LOC106317189, LOC106316919, LOC106293662, LOC106335637,
LOC106313005, LOC106342582, LOC106320514, LOC106296518, LOC106336240, LOC106339701, LOC106308481, LOC106333015, LOC106332249, LOC106314109, LOC106323105, LOC106299122, LOC106293808, LOC106304195, LOC106320369, LOC106325872, LOC106305352, LOC106331741, LOC106305499, LOC106300625, LOC106318054, LOC106305244, LOC106295618, LOC106339283, LOC106319690,
LOC106309376, LOC106315444, LOC106328909, LOC106334532, LOC106308232, TRNAD-GUC, LOC106334344, LOC106329516, LOC106315111, LOC106318267, LOC106342383, LOC106327959, LOC106295763, LOC106342312, LOC106328467, LOC106313948, LOC106335279, LOC106309465, LOC106332011, LOC106293459, LOC106337786, LOC106315488, LOC106297485, LOC106329673, LOC106312408,
LOC106303399, LOC106293681, LOC106338517, LOC106339822, LOC106327584, LOC106327295, LOC106337144, LOC106308018, LOC106306790, LOC106332246, LOC106325846, LOC106298294, LOC106327152, LOC106300048, LOC106320523, LOC106312072, LOC106319410, LOC106302947, LOC106301778, LOC106337812, LOC106338208, LOC106300181, LOC106317356, LOC106344062, LOC106335084,
LOC106318567, LOC106316680, LOC106326022, LOC106316099, LOC106312036, LOC106295429, LOC106310856, TRNAA-CGC, LOC106309733, LOC106341020, LOC106337103, LOC106295337, LOC106342647, LOC106342311, LOC106306621, LOC106328205, LOC106294821, LOC106303751, LOC106331570, LOC106330131, LOC106307289, LOC106318592, LOC106293928, LOC106333175, LOC106333693,
LOC106318897, LOC106335099, LOC106335065, LOC106322661, LOC106301178, LOC106292803, LOC106338508, LOC106332727, LOC106323059, TRNAG-UCC, LOC106333061, LOC106312113, LOC106333872, LOC106340292, LOC106341622, LOC106322924, LOC106340964, LOC106335059, LOC106333320, LOC106335244, LOC106331110, LOC106319408, LOC106325099, LOC106296659, LOC106330880,
LOC106341235, LOC106314954, LOC106304072, LOC106330877, LOC106326828, LOC106319024, LOC106297114, LOC106307038, LOC106310735, LOC106336252, LOC106310140, LOC106312026, LOC106341590, LOC106298804, LOC106330189, LOC106335872, LOC106319038, LOC106299422, LOC106321051, LOC106335926, LOC106315009, LOC106296597, LOC106296038, LOC106327957, LOC106310173,
LOC106306551, LOC106336131, LOC106326355, LOC106319882, LOC106315938, LOC106293994, LOC106296690, LOC106322757, LOC106337735, LOC106322124, LOC106319319, LOC106317373, LOC106313145

Regulon: LOC106316611 targets
Product: NAC domain-containing protein 73
